Tetrahydrofolate interconversion in Streptomyces eurocidicus

Class: One-carbon metabolism. Proteins placed by automatic annotation (unreviewed entries).

Member: glycine hydroxymethyltransferase (EC 2.1.2.1). Genes: glyA (AF335_23720, A0A2N8NQQ0), glyA (AF335_24345, A0A2N8NRS5)
  (6R)-5,10-methylene-5,6,7,8-tetrahydrofolate + glycine + H2O = (6S)-5,6,7,8-tetrahydrofolate + L-serine [RHEA:15481]
Member: methylenetetrahydrofolate reductase (NADH) (EC 1.5.1.54); methylenetetrahydrofolate reductase [NAD(P)H] (EC 1.5.1.20). Genes: AF335_00855 (A0A2N8P1V3)
  (6S)-5-methyl-5,6,7,8-tetrahydrofolate + NAD(+) = (6R)-5,10-methylene-5,6,7,8-tetrahydrofolate + NADH + H(+) [RHEA:19821]
Member: methylenetetrahydrofolate dehydrogenase (NADP(+)) (EC 1.5.1.5); methenyltetrahydrofolate cyclohydrolase (EC 3.5.4.9). Genes: folD (AF335_28235, A0A2N8NPH9)
  (6R)-5,10-methylene-5,6,7,8-tetrahydrofolate + NADP(+) = (6R)-5,10-methenyltetrahydrofolate + NADPH [RHEA:22812]
  (6R)-5,10-methenyltetrahydrofolate + H2O = (6R)-10-formyltetrahydrofolate + H(+) [RHEA:23700]
